Malonyl-CoA biosynthesis in Photobacterium proteolyticum

Class: Lipid metabolism. Proteins placed by automatic annotation (unreviewed entries).

Sub-pathway: malonyl-CoA from acetyl-CoA
Step 1 of 1: biotin carboxylase (EC 6.3.4.14). Genes: BIT28_07720 (A0A1Q9G6G5)
  N(6)-biotinyl-L-lysyl-[protein] + hydrogencarbonate + ATP = N(6)-carboxybiotinyl-L-lysyl-[protein] + ADP + phosphate + H(+) [RHEA:13501]
Step 1 of 1: acetyl-CoA carboxytransferase (EC 2.1.3.15). Genes: accD (BIT28_13945, A0A1Q9GJ72), accD (BIT28_19135, A0A1Q9GNA3), accA (BIT28_17585, A0A1Q9GW96)
  N(6)-carboxybiotinyl-L-lysyl-[protein] + acetyl-CoA = N(6)-biotinyl-L-lysyl-[protein] + malonyl-CoA [RHEA:54728]
